IMP biosynthesis via salvage pathway in Lophiotrema nucula

Class: Purine metabolism. Proteins placed by automatic annotation (unreviewed entries).

Other members. Genes: BDV96DRAFT_239194 (A0A6A5YQZ6)
